IMP biosynthesis via de novo pathway in Shewanella fodinae

Class: Purine metabolism. Proteins placed by automatic annotation (unreviewed entries).

Sub-pathway: IMP from 5-formamido-1-(5-phospho-D-ribosyl)imidazole-4-carboxamide
Step 1 of 1: IMP cyclohydrolase (EC 3.5.4.10); phosphoribosylaminoimidazolecarboxamide formyltransferase (EC 2.1.2.3). Genes: purH (EDC91_101240, A0A4V6NMC8)
  IMP + H2O = 5-formamido-1-(5-phospho-D-ribosyl)imidazole-4-carboxamide [RHEA:18445]
  (6R)-10-formyltetrahydrofolate + 5-amino-1-(5-phospho-beta-D-ribosyl)imidazole-4-carboxamide = 5-formamido-1-(5-phospho-D-ribosyl)imidazole-4-carboxamide + (6S)-5,6,7,8-tetrahydrofolate [RHEA:22192]

Sub-pathway: N(1)-(5-phospho-D-ribosyl)glycinamide from 5-phospho-alpha-D-ribose 1-diphosphate
Step 1 of 2: amidophosphoribosyltransferase (EC 2.4.2.14). Genes: purF (EDC91_11161, A0A4R2F9Y9)
  5-phospho-beta-D-ribosylamine + L-glutamate + diphosphate = 5-phospho-alpha-D-ribose 1-diphosphate + L-glutamine + H2O [RHEA:14905]
Step 2 of 2: phosphoribosylamine--glycine ligase (EC 6.3.4.13). Genes: purD (EDC91_101241, A0A4R2FIM9)
  5-phospho-beta-D-ribosylamine + glycine + ATP = N(1)-(5-phospho-beta-D-ribosyl)glycinamide + ADP + phosphate + H(+) [RHEA:17453]

Sub-pathway: N(2)-formyl-N(1)-(5-phospho-D-ribosyl)glycinamide from N(1)-(5-phospho-D-ribosyl)glycinamide (10-formyl THF route)
Step 1 of 1: phosphoribosylglycinamide formyltransferase 1 (EC 2.1.2.2). Genes: purN (EDC91_11426, A0A4R2F8F9)
  N(1)-(5-phospho-beta-D-ribosyl)glycinamide + (6R)-10-formyltetrahydrofolate = N(2)-formyl-N(1)-(5-phospho-beta-D-ribosyl)glycinamide + (6S)-5,6,7,8-tetrahydrofolate + H(+) [RHEA:15053]

Sub-pathway: N(2)-formyl-N(1)-(5-phospho-D-ribosyl)glycinamide from N(1)-(5-phospho-D-ribosyl)glycinamide (formate route)
Step 1 of 1: phosphoribosylglycinamide formyltransferase 2 (EC 6.3.1.21). Genes: purT (EDC91_1374, A0A4R2F6W3)
  N(1)-(5-phospho-beta-D-ribosyl)glycinamide + formate + ATP = N(2)-formyl-N(1)-(5-phospho-beta-D-ribosyl)glycinamide + ADP + phosphate + H(+) [RHEA:24829]

Sub-pathway: 5-amino-1-(5-phospho-D-ribosyl)imidazole from N(2)-formyl-N(1)-(5-phospho-D-ribosyl)glycinamide
Step 1 of 2: phosphoribosylformylglycinamidine synthase (EC 6.3.5.3). Genes: purL (EDC91_12617, A0A4R2F5S6)
  N(2)-formyl-N(1)-(5-phospho-beta-D-ribosyl)glycinamide + L-glutamine + ATP + H2O = 2-formamido-N(1)-(5-O-phospho-beta-D-ribosyl)acetamidine + L-glutamate + ADP + phosphate + H(+) [RHEA:17129]
Step 2 of 2: phosphoribosylformylglycinamidine cyclo-ligase (EC 6.3.3.1). Genes: purM (EDC91_11427, A0A4R2FKH0)
  2-formamido-N(1)-(5-O-phospho-beta-D-ribosyl)acetamidine + ATP = 5-amino-1-(5-phospho-beta-D-ribosyl)imidazole + ADP + phosphate + H(+) [RHEA:23032]

Sub-pathway: 5-amino-1-(5-phospho-D-ribosyl)imidazole-4-carboxylate from 5-amino-1-(5-phospho-D-ribosyl)imidazole (N5-CAIR route)
Step 1 of 2: 5-(carboxyamino)imidazole ribonucleotide synthase (EC 6.3.4.18). Genes: purK (EDC91_12222, A0A4R2F947)
  5-amino-1-(5-phospho-beta-D-ribosyl)imidazole + hydrogencarbonate + ATP = 5-carboxyamino-1-(5-phospho-D-ribosyl)imidazole + ADP + phosphate + 2 H(+) [RHEA:19317]
Step 2 of 2: 5-(carboxyamino)imidazole ribonucleotide mutase (EC 5.4.99.18). Genes: purE (EDC91_12223, A0A4R2F6V1)
  5-carboxyamino-1-(5-phospho-D-ribosyl)imidazole + H(+) = 5-amino-1-(5-phospho-D-ribosyl)imidazole-4-carboxylate [RHEA:13193]

Sub-pathway: 5-amino-1-(5-phospho-D-ribosyl)imidazole-4-carboxamide from 5-amino-1-(5-phospho-D-ribosyl)imidazole-4-carboxylate
Step 1 of 2: phosphoribosylaminoimidazolesuccinocarboxamide synthase (EC 6.3.2.6). Genes: purC (EDC91_101126, A0A4R2FLA6)
  5-amino-1-(5-phospho-D-ribosyl)imidazole-4-carboxylate + L-aspartate + ATP = (2S)-2-[5-amino-1-(5-phospho-beta-D-ribosyl)imidazole-4-carboxamido]succinate + ADP + phosphate + 2 H(+) [RHEA:22628]
Step 2 of 2: adenylosuccinate lyase (EC 4.3.2.2). Genes: EDC91_11432 (A0A4R2FEX6)
  (2S)-2-[5-amino-1-(5-phospho-beta-D-ribosyl)imidazole-4-carboxamido]succinate = 5-amino-1-(5-phospho-beta-D-ribosyl)imidazole-4-carboxamide + fumarate [RHEA:23920]
  N(6)-(1,2-dicarboxyethyl)-AMP = fumarate + AMP [RHEA:16853]

Sub-pathway: formate from 10-formyl-5,6,7,8-tetrahydrofolate
Step 1 of 1: formyltetrahydrofolate deformylase (EC 3.5.1.10). Genes: purU (EDC91_104127, A0A4R2FFE7)
  (6R)-10-formyltetrahydrofolate + H2O = (6S)-5,6,7,8-tetrahydrofolate + formate + H(+) [RHEA:19833]
